reductive TCA cycle II in Pleurocladia lacustris
Subsystem of phaeogem Pleurocladia lacustris, a genome-scale metabolic model of Pleurocladia lacustris. It holds 5 reactions and 16 genes.

1. (S)-Malate hydro-lyase (FUMHYDR-RXN)
   (S)-malate ⇌ fumarate + H2O  (cytosol)
   Genes: (P_lacustris_contig723_13856_1) or (P_lacustris_contig132_2277_1) or (P_lacustris_contig96_15954_1) or (P_lacustris_contig1079_673_1)

2. succinate dehydrogenase (ubiquinone) (R601-RXN)
   a menaquinol + fumarate ⇌ a menaquinone + succinate  (cytosol)
   Genes: (P_lacustris_contig885_15327_1) or (P_lacustris_contig98_16116_1) or (P_lacustris_contig670_13314_1) or (P_lacustris_contig17_4415_1)

3. Succinate:CoA ligase (ADP-forming) (SUCCCOASYN-RXN)
   succinate + CoA + ATP ⇌ succinyl-CoA + ADP + phosphate  (cytosol)
   Genes: P_lacustris_contig15_3355_1

4. (S)-malate:NAD+ oxidoreductase (MALATE-DEH-RXN)
   (S)-malate + NAD+ ⇌ oxaloacetate + NADH + H+  (cytosol)
   Genes: (P_lacustris_contig517_11554_1) or (P_lacustris_contig24_7204_1) or (P_lacustris_contig284_8271_1) or (P_lacustris_contig32_8839_1) or (P_lacustris_contig549_11916_1) or (P_lacustris_contig549_11916_1 and P_lacustris_contig32_8839_1) or (P_lacustris_contig32_8840_1)

5. (3S)-Citryl-CoA oxaloacetate-lyase (RXN-7929)
   (3S)-citryl-CoA ⇌ oxaloacetate + acetyl-CoA  (cytosol)
   Genes: P_lacustris_contig74_14029_1

Genes: P_lacustris_contig723_13856_1, P_lacustris_contig132_2277_1, P_lacustris_contig96_15954_1, P_lacustris_contig1079_673_1, P_lacustris_contig517_11554_1, P_lacustris_contig24_7204_1, P_lacustris_contig284_8271_1, P_lacustris_contig32_8839_1, P_lacustris_contig549_11916_1, P_lacustris_contig32_8840_1, P_lacustris_contig885_15327_1, P_lacustris_contig98_16116_1, P_lacustris_contig670_13314_1, P_lacustris_contig17_4415_1, P_lacustris_contig74_14029_1, P_lacustris_contig15_3355_1